Organism: Thalassotalea mangrovi. Proteins placed by automatic annotation (unreviewed entries).

Sub-pathway: glycine from L-threonine
Step 1 of 2: L-threonine 3-dehydrogenase (EC 1.1.1.103). Genes: tdh (E8M12_08455, A0A4U1B552)
  L-threonine + NAD(+) = (2S)-2-amino-3-oxobutanoate + NADH + H(+) [RHEA:13161]
Step 2 of 2: glycine C-acetyltransferase (EC 2.3.1.29). Genes: kbl (E8M12_08460, A0A4U1B5N8)
  glycine + acetyl-CoA = (2S)-2-amino-3-oxobutanoate + CoA [RHEA:20736]

Pathway: L-threonine degradation via oxydo-reductase pathway (amino-acid degradation) in Thalassotalea mangrovi.
